# Lipid metabolism > glycerolipid biosynthesis > phosphatidylethanolamine > CDP-ethanolamine pathway

Organism: Fragaria vesca
Source: MapMan bin assignment (PLAZA 5.0)

Lipid metabolism > glycerolipid biosynthesis > phosphatidylethanolamine > CDP-ethanolamine pathway > serine decarboxylase (1):
- FvH4_2g14160

Lipid metabolism > glycerolipid biosynthesis > phosphatidylethanolamine > CDP-ethanolamine pathway > ethanolamine kinase (1):
FvH4_1g03540

Lipid metabolism > glycerolipid biosynthesis > phosphatidylethanolamine > CDP-ethanolamine pathway > CTP:phosphorylethanolamine cytidylyltransferase (2):
FvH4_6g09110, FvH4_4g06460

Lipid metabolism > glycerolipid biosynthesis > phosphatidylethanolamine > CDP-ethanolamine pathway > aminoalcohol phosphotransferase (1):
FvH4_4g28600

Identifier: 5.2.4.1
Parent bin: Lipid metabolism > glycerolipid biosynthesis > phosphatidylethanolamine
Child terms with annotated genes: Lipid metabolism > glycerolipid biosynthesis > phosphatidylethanolamine > CDP-ethanolamine pathway > serine decarboxylase (1); Lipid metabolism > glycerolipid biosynthesis > phosphatidylethanolamine > CDP-ethanolamine pathway > ethanolamine kinase (1); Lipid metabolism > glycerolipid biosynthesis > phosphatidylethanolamine > CDP-ethanolamine pathway > CTP:phosphorylethanolamine cytidylyltransferase (2); Lipid metabolism > glycerolipid biosynthesis > phosphatidylethanolamine > CDP-ethanolamine pathway > aminoalcohol phosphotransferase (1)
